Akr1c9
Organism: Rattus norvegicus (translated from human by orthology)
Evidence: text mining, prediction, high-throughput screens or automatic expansion of pathway diagrams; not curated as such by hand
Identifier: P23457
Protein name: 3-alpha-hydroxysteroid dehydrogenase

Text-mined or predicted regulation:
- A6IPW7 induces transcription of Akr1c9 [ExTRI; PMID 18024509]
- Transcription factors without a cited paper, each regulates transcription of Akr1c9: A0A8I5ZMQ8, Esr1, Ets1, Foxa1 [PAZAR, DoRothEA confidence D]